EIF5A hypusination in Psilopogon haemacephalus

Class: Protein modification. Proteins placed by automatic annotation (unreviewed entries).

Member: deoxyhypusine monooxygenase (EC 1.14.99.29). Genes: Dohh (PSIHAE_R05632, A0A7K9CFL9)
  [eIF5A protein]-deoxyhypusine + AH2 + O2 = [eIF5A protein]-hypusine + A + H2O [RHEA:14101]
